EMBL GEMs Pseudarthrobacter sulfonivorans Ar51: Alternate Carbon Metabolism
Organism: Pseudarthrobacter sulfonivorans Ar51
104 reactions and 106 genes.
The model file names no subsystems; reactions are grouped by the subsystem or pathway that their identifiers have in BiGG, VMH, KEGG or MetaCyc, so a group may be only a fragment of its pathway.

reaction | equation | compartment | EC | gene rule | PMID
S-Propane-1,2-diol facilitated transport | (S)-Propane-1,2-diol [extracellular space] <=> (S)-Propane-1,2-diol [cytosol] | several | - | WP_058931668.1 | -
2hh24dd hydratase | H2O + 2-Hydroxyhepta-2-4-dienedioate => 2,4-Dihydroxyhept-2-enedioate | cytosol | - | WP_058932589.1 | -
2,4-dihydroxyhept-2-ene-1,7-dioic acid aldolase | 2,4-Dihydroxyhept-2-enedioate => Pyruvate + Succinic semialdehyde | cytosol | 4.1.2.52 | WP_058932590.1 or (WP_058931466.1 and WP_058932590.1) | -
Methylisocitrate lyase | Methylisocitrate <=> Pyruvate + Succinate | cytosol | 4.1.3.30 | WP_058929419.1 | -
3-hydroxycinnamate hydroxylase | 3-hydroxycinnamic acid + H+ + NADH + O2 => 2,3-dihydroxicinnamic acid + H2O + NAD+ | cytosol | 1.14.13.127 | WP_058932618.1 | -
2,3-dihydroxycinnamate 1,2-dioxygenase | 2,3-dihydroxicinnamic acid + O2 => H+ + 2-hydroxy-6-ketononatrienedioate | cytosol | 1.13.11.16 | - | -
2-hydroxy-6-ketononotrienedioate hydrolase | H2O + 2-hydroxy-6-ketononatrienedioate => Fumarate + H+ + 2-Oxopent-4-enoate | cytosol | 3.7.1.14 | WP_058931782.1 | -
2-oxopent-4-enoate hydratase | H2O + 2-Oxopent-4-enoate => 4-Hydroxy-2-oxopentanoate | cytosol | 4.2.1.80 | WP_058931781.1 or WP_058932589.1 | -
4-hydroxy-2-oxopentanoate aldolase | 4-Hydroxy-2-oxopentanoate => Acetaldehyde + Pyruvate | cytosol | 4.1.3.39 | WP_058931779.1 | -
Aldehyde dehydrogenase (acetaldehyde, NAD) | Acetaldehyde + H2O + NAD+ => Acetate + 2 H+ + NADH | cytosol | 1.2.1.5 | WP_058929223.1 or WP_058931614.1 or WP_058932630.1 | -
Aldehyde dehydrogenase (acetaldehyde, NADP) | Acetaldehyde + H2O + NADP+ => Acetate + 2 H+ + NADPH | cytosol | 1.2.1.5 | WP_058931614.1 | -
3-(3-hydroxy-phenyl)propionate hydroxylase | 3-(3-hydroxy-phenyl)propionate + H+ + NADH + O2 => 3-(2,3-Dihydroxyphenyl)propanoate + H2O + NAD+ | cytosol | 1.14.13.127 | WP_058932618.1 | -
2,3-dihydroxypheylpropionate 1,2-dioxygenase | 3-(2,3-Dihydroxyphenyl)propanoate + O2 => H+ + 2-Hydroxy-6-oxonona-2,4-diene-1,9-dioate | cytosol | 1.13.11.16 | - | -
2-hydroxy-6-ketonona-2,4-dienedioic acid hydrolase | H2O + 2-Hydroxy-6-oxonona-2,4-diene-1,9-dioate => H+ + 2-Oxopent-4-enoate + Succinate | cytosol | 3.7.1.14 | WP_058931782.1 | -
5-dehydro-D-gluconate reductase | 5-Dehydro-D-gluconate + H+ + NADPH <=> D-Gluconate + NADP+ | cytosol | 1.1.1.69 | WP_058930522.1 or WP_058932131.1 | -
Gluconokinase | ATP + D-Gluconate => 6-Phospho-D-gluconate + ADP + H+ | cytosol | 2.7.1.12 | WP_058929743.1 or WP_058930198.1 or WP_099093441.1 | -
Alcohol dehydrogenase (glycerol) | D-Glyceraldehyde + H+ + NADH <=> Glycerol + NAD+ | cytosol | 1.1.1.72 | WP_058929214.1 | -
Glycerol kinase | ATP + Glycerol => ADP + Glycerol 3-phosphate + H+ | cytosol | 2.7.1.30 | WP_058932386.1 | -
Glycerol-3-phosphatase | Glycerol 3-phosphate + H2O => Glycerol + Phosphate | cytosol | 3.1.3.21 | WP_058930077.1 | -
Alcohol dehydrogenase (butanol) | NAD+ + Butanol <=> Butanal + H+ + NADH | cytosol | 1.1.1, 1.1.1.- | WP_058929214.1 | -
Aldehyde dehydrogenase (butanal, NAD) | Butanal + H2O + NAD+ => Butyrate (n-C4:0) + 2 H+ + NADH | cytosol | - | WP_058929223.1 or WP_058932630.1 | -
Aldehyde dehydrogenase (phenylacetaldehyde, NAD) | H2O + NAD+ + Phenylacetaldehyde <=> 2 H+ + NADH + Phenylacetic acid | cytosol | 1.2.1.5 | WP_058929155.1 or WP_058931122.1 or WP_058932916.1 | -
Phenylacetate-CoA ligase | ATP + CoA + Phenylacetic acid => AMP + Phenylacetyl-CoA + Diphosphate | cytosol | 6.2.1.30 | WP_058931420.1 | -
Ring 1,2-phenylacetyl-CoA epoxidase (NADPH) | H+ + NADPH + O2 + Phenylacetyl-CoA => H2O + NADP+ + Ring 1,2-epoxyphenylacetyl-CoA | cytosol | - | WP_058931480.1 and WP_058931481.1 and WP_058931482.1 and WP_058931483.1 and WP_058931484.1 | -
Ring 1,2-epoxyphenylacetyl-CoA isomerase (oxepin-CoA forming) | Ring 1,2-epoxyphenylacetyl-CoA <=> 2-oxepin-2(3H)-ylideneacetyl-CoA | cytosol | - | - | -
Oxepin-CoA hydrolase/ 3-oxo-5,6-dehydrosuberyl-CoA semialdehyde dehydrogenase (NADP+) | 2-oxepin-2(3H)-ylideneacetyl-CoA + 2 H2O + NADP+ => 3-oxo-5,6-dehydrosuberyl-CoA + 2 H+ + NADPH | cytosol | - | WP_058931418.1 | -
3-oxo-5,6-dehydrosuberyl-CoA thiolase | 3-oxo-5,6-dehydrosuberyl-CoA + CoA => 2,3-dehydroadipyl-CoA + Acetyl-CoA | cytosol | 2.3.1.223 | - | -
2,3-dehydroadipyl-CoA hydratase | 2,3-dehydroadipyl-CoA + H2O <=> (3S)-3-Hydroxyadipyl-CoA | cytosol | 4.2.1.17 | WP_058929311.1 or WP_058932980.1 | -
3-hydroxyadipyl-CoA dehydrogenase (NAD+) | (3S)-3-Hydroxyadipyl-CoA + NAD+ <=> H+ + NADH + 3-Oxoadipyl-CoA | cytosol | 1.1.1.35 | - | -
Aldehyde dehydrogenase (propanal, NADP) | H2O + NADP+ + Propanal => 2 H+ + NADPH + Propionate (n-C3:0) | cytosol | - | WP_058931614.1 | -
Propionate kinase | ADP + Propanoyl phosphate <=> ATP + Propionate (n-C3:0) | cytosol | 2.7.2.15 | WP_058931427.1 | -
Allantoate amidohydrolase | Allantoate + 2 H+ + 2 H2O => CO2 + 2 Ammonium + (-)-Ureidoglycolate | cytosol | 3.5.3.9 | WP_058930987.1 | -
N-acetylmannosamine 6-phosphate epimerase | N-Acetyl-D-mannosamine 6-phosphate <=> N-Acetyl-D-glucosamine 6-phosphate | cytosol | 5.1.3.9 | WP_058930450.1 | -
N-acetylglucosamine-6-phosphate deacetylase | N-Acetyl-D-glucosamine 6-phosphate + H2O => Acetate + D-Glucosamine 6-phosphate | cytosol | 3.5.1.25 | WP_058930451.1 | -
Glucosamine-6-phosphate deaminase | D-Glucosamine 6-phosphate + H2O => D-Fructose 6-phosphate + Ammonium | cytosol | 3.5.99.6 | WP_058932029.1 or WP_058932902.1 | -
Mannitol-1-phosphate 5-dehydrogenase | D-Mannitol 1-phosphate + NAD+ <=> D-Fructose 6-phosphate + H+ + NADH | cytosol | 1.1.1.17 | WP_058930747.1 | -
Mannose-6-phosphate isomerase | D-Mannose 6-phosphate <=> D-Fructose 6-phosphate | cytosol | 5.3.1.8 | WP_058929644.1 or WP_058929683.1 or WP_058930217.1 | -
L-arabinose isomerase | L-Arabinose <=> L-Ribulose | cytosol | 5.3.1.4 | WP_058932578.1 | -
L-ribulokinase (L-ribulose) | ATP + L-Ribulose => ADP + H+ + L-Ribulose 5-phosphate | cytosol | 2.7.1.16 | WP_058932580.1 | -
L-ribulose-phosphate 4-epimerase | L-Ribulose 5-phosphate <=> D-Xylulose 5-phosphate | cytosol | 5.1.3.4 | WP_058932579.1 | -
6-phospho-beta-glucosidase | H2O + 6pgg c => D-Glucose 6-phosphate + D-Glucose | cytosol | - | WP_058931771.1 | -
Phosphoglucomutase | D-Glucose 1-phosphate <=> D-Glucose 6-phosphate | cytosol | 5.4.2.5 | WP_058930428.1 | -
Alpha,alpha-trehalose-phosphate synthase (UDP-forming) | D-Glucose 6-phosphate + UDPglucose => H+ + Alpha,alpha'-Trehalose 6-phosphate + UDP | cytosol | 2.4.1.15 | WP_058930019.1 | -
Trehalose-6-phosphate hydrolase | H2O + Alpha,alpha'-Trehalose 6-phosphate => D-Glucose 6-phosphate + D-Glucose | cytosol | 3.2.1.93 | WP_058930029.1 | -
Xylose isomerase | D-Glucose <=> D-Fructose | cytosol | 5.3.1.5 | WP_058932583.1 | -
Hexokinase (D-fructose:ATP) | ATP + D-Fructose => ADP + D-Fructose 6-phosphate + H+ | cytosol | 2.7.1.4 | WP_058930348.1 or WP_058932854.1 | -
3,5-cyclic-nucleotide phosphodiesterase | H2O + Cyclic diguanosine monophosphate => H+ + 5-Phosphoguanylyl(3->5)guanosine | cytosol | - | WP_056347634.1 or WP_058929981.1 or WP_058931479.1 or WP_058932726.1 | -
Cytidine hydrolase | Cytidine + H2O => Cytosine + D-Ribose | cytosol | 3.2.2.8 | WP_099093439.1 | -
Ribokinase | ATP + D-Ribose => ADP + H+ + Alpha-D-Ribose 5-phosphate | cytosol | 2.7.1.15 | WP_058930502.1 or WP_058931148.1 or WP_058931772.1 | -
Deoxyribokinase | ATP + Deoxyribose => 2-Deoxy-D-ribose 5-phosphate + ADP + H+ | cytosol | 2.7.1.15 | WP_058931148.1 or WP_058931772.1 | -
Deoxyribose-phosphate aldolase | 2-Deoxy-D-ribose 5-phosphate => Acetaldehyde + Glyceraldehyde 3-phosphate | cytosol | 4.1.2.4 | WP_058929608.1 | -
Beta-fructofuranosidase | H2O + Sucrose 6-phosphate => D-Fructose + D-Glucose 6-phosphate | cytosol | 3.2.1.26 | WP_058930241.1 or WP_058931560.1 | -
Formyl-CoA Transferase | Formyl-CoA + Oxalate <=> Formate + Oxalyl-CoA | cytosol | 2.8.3.16 | WP_058929109.1 | -
Fructose-1-phosphate kinase | ATP + D-Fructose 1-phosphate => ADP + D-Fructose 1,6-bisphosphate + H+ | cytosol | 2.7.1.56 | WP_058930305.1 | -
Galactarate dehydratase | D-Galactarate => 5-Dehydro-4-deoxy-D-glucarate + H2O | cytosol | 4.2.1.42 | - | -
5-dehydro-4-deoxyglucarate aldolase | 5-Dehydro-4-deoxy-D-glucarate => 2-Hydroxy-3-oxopropanoate + Pyruvate | cytosol | 4.1.2.20 | WP_058929758.1 | -
Hydroxypyruvate isomerase | Hydroxypyruvate <=> 2-Hydroxy-3-oxopropanoate | cytosol | 5.3.1.22 | WP_058929929.1 or WP_058931185.1 | -
Tartronate semialdehyde reductase | 2-Hydroxy-3-oxopropanoate + H+ + NADH <=> (R)-Glycerate + NAD+ | cytosol | 1.1.1.60 | WP_058930324.1 or WP_058931184.1 or WP_058932866.1 | -
A-galactosidase (melibiose) | H2O + Melibiose => D-Galactose + D-Glucose | cytosol | 3.2.1.22 | WP_058931309.1 | -
Galactokinase | ATP + D-Galactose <=> ADP + Alpha-D-Galactose 1-phosphate + H+ | cytosol | 2.7.1.6 | WP_058932741.1 | -
Glucuronate isomerase (D-glucuronate) | D-Glucuronate <=> D-Fructuronate | cytosol | 5.3.1.12 | WP_058930202.1 | -
Mannonate oxidoreductase | D-Mannonate + NAD+ <=> D-Fructuronate + H+ + NADH | cytosol | 1.1.1.57 | WP_058930201.1 | -
Glucuronate isomerase (D-galacturonate) | D-Galacturonate <=> D-Tagaturonate | cytosol | 5.3.1.12 | WP_058930202.1 | -
Hydroxypyruvate reductase (NADH) | H+ + Hydroxypyruvate + NADH => (R)-Glycerate + NAD+ | cytosol | 1.1.1.81 | WP_058932805.1 | -
L-idonate 5-dehydrogenase | 5-Dehydro-D-gluconate + H+ + NADH <=> L-Idonate + NAD+ | cytosol | 1.1.1.366 | WP_058931580.1 | -
L-indonate 5-dehydrogenase (NADP) | 5-Dehydro-D-gluconate + H+ + NADPH => L-Idonate + NADP+ | cytosol | 1.1.1.264 | WP_058931580.1 | -
Ketoinositol reductase | Myo-Inositol + NADP+ <=> H+ + NADPH + 2-Inosose | cytosol | - | WP_058929246.1 or WP_058929927.1 | -
B-galactosidase | H2O + Lactose => D-Galactose + D-Glucose | cytosol | 3.2.1.23 | WP_058931360.1 or WP_083510451.1 | -
B-galactosidase | H2O + Lactose => D-Galactose + D-Glucose | periplasm | 3.2.1.23 | WP_058930606.1 | -
Methylmalonyl-CoA decarboxylase | H+ + (S)-Methylmalonyl-CoA => CO2 + Propanoyl-CoA | cytosol | 4.1.1.9 | - | -
2-methylcitrate synthase | H2O + Oxaloacetate + Propanoyl-CoA => 2-Methylcitrate + CoA + H+ | cytosol | 2.3.3.5 | - | -
2-methylcitrate dehydratase | 2-Methylcitrate => Cis-2-Methylaconitate + H2O | cytosol | 4.2.1.79 | WP_058929418.1 | -
2-methylisocitrate dehydratase | Cis-2-Methylaconitate + H2O <=> Methylisocitrate | cytosol | 4.2.1.99 | - | -
Phosphate acetyltransferase | Phosphate + Propanoyl-CoA => CoA + Propanoyl phosphate | cytosol | 2.3.1.8 | WP_058931422.1 | -
D-mannonate hydrolyase | D-Mannonate => 2-Dehydro-3-deoxy-D-gluconate + H2O | cytosol | 4.2.1.8 | - | -
2-dehydro-3-deoxygluconokinase | 2-Dehydro-3-deoxy-D-gluconate + ATP => 2-Dehydro-3-deoxy-D-gluconate 6-phosphate + ADP + H+ | cytosol | 2.7.1.45 | WP_058933010.1 | -
Maltose trehalose isomerase | Trehalose <=> Maltose | cytosol | 5.4.99.16 | WP_058930028.1 or WP_058930694.1 | -
Amylomaltase (maltotriose) | Maltose + Maltotriose => D-Glucose + Maltotetraose | cytosol | 2.4.1.25 | WP_083510320.1 | -
Amylomaltase (maltotetraose) | Maltose + Maltotetraose => D-Glucose + Maltopentaose | cytosol | 2.4.1.25 | WP_083510320.1 | -
Amylomaltase (maltopentaose) | Maltose + Maltopentaose => D-Glucose + Maltohexaose | cytosol | 2.4.1.25 | WP_083510320.1 | -
Amylomaltase (maltohexaose) | Maltose + Maltohexaose => D-Glucose + Maltoheptaose | cytosol | 2.4.1.25 | WP_083510320.1 | -
Maltodextrin phosphorylase (maltopentaose) | Maltopentaose + Phosphate <=> D-Glucose 1-phosphate + Maltotetraose | cytosol | 2.4.1.1 | - | -
Maltodextrin glucosidase (maltotetraose) | H2O + Maltotetraose => D-Glucose + Maltotriose | cytosol | - | - | -
Maltodextrin glucosidase (maltotriose) | H2O + Maltotriose => D-Glucose + Maltose | cytosol | 3.2.1.20 | - | -
Phosphoglycolate phosphatase | 2-Phosphoglycolate + H2O => Glycolate + Phosphate | cytosol | 3.1.3.18 | WP_058932086.1 or WP_058932528.1 or WP_083510591.1 | -
Glycolate oxidase | Glycolate + Ubiquinone-8 => Glyoxylate + Ubiquinol-8 | cytosol | - | WP_058930023.1 | -
Glycolate oxidase | Glycolate + Menaquinone 8 => Glyoxylate + Menaquinol 8 | cytosol | - | WP_058930023.1 | -
Glycolate oxidase | 2-Demethylmenaquinone 8 + Glycolate => 2-Demethylmenaquinol 8 + Glyoxylate | cytosol | - | WP_058930023.1 | -
Phosphomannomutase | D-Mannose 1-phosphate <=> D-Mannose 6-phosphate | cytosol | 5.4.2.8 | WP_058929602.1 or WP_058930066.1 or WP_058931753.1 | -
Mannose 6-phosphate phosphatase | H2O + D-Mannose 6-phosphate => D-Mannose + Phosphate | cytosol | - | WP_058929429.1 | -
Hexokinase (D-mannose:ATP) | ATP + D-Mannose => ADP + H+ + D-Mannose 6-phosphate | cytosol | 2.7.1.7 | - | -
L-rhamnose isomerase | L-Rhamnose <=> L-Rhamnulose | cytosol | 5.3.1.14 | WP_058931372.1 | -
Rhamnulokinase | ATP + L-Rhamnulose => ADP + H+ + L-Rhamnulose 1-phosphate | cytosol | 2.7.1.5 | WP_058931374.1 | -
Rhamnulose-1-phosphate aldolase | L-Rhamnulose 1-phosphate <=> Dihydroxyacetone phosphate + L-Lactaldehyde | cytosol | 4.1.2.19 | - | -
Lactaldehyde dehydrogenase | H2O + L-Lactaldehyde + NAD+ => 2 H+ + L-Lactate + NADH | cytosol | 1.2.1.22 | WP_058929223.1 or WP_058931614.1 or WP_058932630.1 | -
Sucrose hydrolyzing enzyme | H2O + Sucrose => D-Fructose + D-Glucose | cytosol | 3.2.1.48 | WP_058930241.1 or WP_058931560.1 | -
Taurine dioxygenase | 2-Oxoglutarate + O2 + Taurine => Aminoacetaldehyde + CO2 + H+ + Sulfite + Succinate | cytosol | 1.14.11.17 | WP_058930058.1 | -
UDPglucose 4-epimerase | UDPglucose <=> UDPgalactose | cytosol | 5.1.3.2 | WP_058930329.1 or WP_058931308.1 or WP_058931342.1 or WP_058931503.1 or WP_058931845.1 or WP_083510544.1 | -
Uridine hydrolase | H2O + Uridine => D-Ribose + Uracil | cytosol | 3.2.2.3 | WP_099093439.1 | -
3-methyl-2-oxopentanoate dehydrogenase (ferredoxin) | (S)-3-Methyl-2-oxopentanoate + CoA + Ferredoxin (oxidized form 4:2) <=> CO2 + H+ + 2-Methylbutanoyl-CoA + Ferredoxin (reduced form 4:2) | cytosol | - | - | -
Xylose isomerase | D-Xylose <=> D-Xylulose | cytosol | 5.3.1.5 | WP_058932583.1 | -
Xylulokinase | ATP + D-Xylulose => ADP + H+ + D-Xylulose 5-phosphate | cytosol | 2.7.1.17 | WP_058929249.1 | -
L-xylulokinase | ATP + L-Xylulose => ADP + H+ + L-Xylulose 5-phosphate | cytosol | 2.7.1.53 | - | -
L-xylulose 5-phosphate 3-epimerase | L-Xylulose 5-phosphate => L-Ribulose 5-phosphate | cytosol | 5.1.3.22 | WP_058932579.1 | -

Genes: WP_058931668.1, WP_058932589.1, WP_058932618.1, WP_058930522.1, WP_058932131.1, WP_058930451.1, WP_058929214.1, WP_058929155.1, WP_058931122.1, WP_058932916.1, WP_058929223.1, WP_058931614.1, WP_058932630.1, WP_058930987.1, WP_083510320.1, WP_058930450.1, WP_058932578.1, WP_058931771.1, WP_056347634.1, WP_058929981.1, WP_058931479.1, WP_058932726.1, WP_099093439.1, WP_058933010.1, WP_058929311.1, WP_058932980.1, WP_058932590.1, WP_058931466.1, WP_058931148.1, WP_058931772.1, WP_058929608.1, WP_058930241.1, WP_058931560.1, WP_058929109.1, WP_058930305.1, WP_058930077.1, WP_058932029.1, WP_058932902.1, WP_058932741.1, WP_058931309.1, WP_058929758.1, WP_058930023.1, WP_058932386.1, WP_058929743.1, WP_058930198.1, WP_099093441.1, WP_058930202.1, WP_058930348.1, WP_058932854.1, WP_058931782.1, WP_058931779.1, WP_058929929.1, WP_058931185.1, WP_058932805.1, WP_058931580.1, WP_058929246.1, WP_058929927.1, WP_058931360.1, WP_083510451.1, WP_058930606.1, WP_058930747.1, WP_058929644.1, WP_058929683.1, WP_058930217.1, WP_058930201.1, WP_058929418.1, WP_058929419.1, WP_058929429.1, WP_058930028.1, WP_058930694.1, WP_058931781.1, WP_058931418.1, WP_058931480.1, WP_058931481.1, WP_058931482.1, WP_058931483.1, WP_058931484.1, WP_058931420.1, WP_058932086.1, WP_058932528.1, WP_083510591.1, WP_058930428.1, WP_058929602.1, WP_058930066.1, WP_058931753.1, WP_058931427.1, WP_058931422.1, WP_058930502.1, WP_058932580.1, WP_058932579.1, WP_058931372.1, WP_058931374.1, WP_058930058.1, WP_058930029.1, WP_058930019.1, WP_058930324.1, WP_058931184.1, WP_058932866.1, WP_058930329.1, WP_058931308.1, WP_058931342.1, WP_058931503.1, WP_058931845.1, WP_083510544.1, WP_058932583.1, WP_058929249.1